Secondary metabolism > phenolics > p-coumaroyl-CoA biosynthesis > cinnamate 4-hydroxylase (C4H)
Durio zibethinus, MapMan bin assignment (PLAZA 5.0)

Identifier: 9.2.1.2
Parent bin: Secondary metabolism > phenolics > p-coumaroyl-CoA biosynthesis

Genes assigned to this bin (2):
- Duzib114G0917
- Duzib168G0853
